Carbon fixation in photosynthetic organisms - Jatrophihabitans cynanchi
KEGG pathway jcy00710
Organism: Jatrophihabitans cynanchi (Prokaryotes > Bacteria > Actinomycetota > Jatrophihabitans)
Projected from a reference pathway through KEGG orthologs, so not all of it need apply to this organism.
Only part of this genome's gene assignments is listed here.
Class: Metabolism > Energy metabolism

[CAM (Crassulacean acid metabolism), dark (module M00168, complete in this genome)]
1. Phosphoenolpyruvate + CO2 => Oxaloacetate. Orthophosphate + Oxaloacetate <=> H2O + Phosphoenolpyruvate + CO2 (R00345, EC 4.1.1.31). Catalysed by phosphoenolpyruvate carboxylase: ppc (M6B22_15305).
2. Oxaloacetate => (S)-Malate. (S)-Malate + NAD+ <=> Oxaloacetate + NADH + H+ (R00342, EC 1.1.1.37). Catalysed by malate dehydrogenase: M6B22_08305.

[Reductive pentose phosphate cycle (Calvin cycle) (module M00165, partly present)]
1. CO2 + D-Ribulose 1,5-bisphosphate => 3-Phospho-D-glycerate. Reaction R00024.
2. 3-Phospho-D-glycerate => 3-Phospho-D-glyceroyl phosphate. ATP + 3-Phospho-D-glycerate <=> ADP + 3-Phospho-D-glyceroyl phosphate (R01512, EC 2.7.2.3). Catalysed by phosphoglycerate kinase: M6B22_00330.
3. 3-Phospho-D-glyceroyl phosphate => D-Glyceraldehyde 3-phosphate. D-Glyceraldehyde 3-phosphate + Orthophosphate + NAD+ <=> 3-Phospho-D-glyceroyl phosphate + NADH + H+ (R01061, EC 1.2.1.12). Catalysed by glyceraldehyde 3-phosphate dehydrogenase (phosphorylating): gap (M6B22_00335), gap (M6B22_02625).
4. D-Glyceraldehyde 3-phosphate <=> Glycerone phosphate (R01015, EC 5.3.1.1). Catalysed by triosephosphate isomerase (TIM): tpiA (M6B22_00325).
5. D-Glyceraldehyde 3-phosphate + Glycerone phosphate => D-Fructose 1,6-bisphosphate. D-Fructose 1,6-bisphosphate <=> Glycerone phosphate + D-Glyceraldehyde 3-phosphate (R01068, EC 4.1.2.13). Catalysed by fructose-bisphosphate aldolase, class II: M6B22_05465, fbaA (M6B22_12995); fructose-bisphosphate aldolase, class I: M6B22_15795.
6. D-Fructose 1,6-bisphosphate => D-Fructose 6-phosphate. D-Fructose 1,6-bisphosphate + H2O <=> D-Fructose 6-phosphate + Orthophosphate (R00762, EC 3.1.3.11). Catalysed by fructose-1,6-bisphosphatase II: glpX (M6B22_16095).
7. D-Fructose 6-phosphate + D-Glyceraldehyde 3-phosphate <=> D-Erythrose 4-phosphate + D-Xylulose 5-phosphate (R01067, EC 2.2.1.1). Catalysed by transketolase: tkt (M6B22_00275).
8. D-Erythrose 4-phosphate + Glycerone phosphate => Sedoheptulose 1,7-bisphosphate. Sedoheptulose 1,7-bisphosphate <=> Glycerone phosphate + D-Erythrose 4-phosphate (R01829, EC 4.1.2.13). Catalysed by fructose-bisphosphate aldolase, class II: M6B22_05465, fbaA; fructose-bisphosphate aldolase, class I: M6B22_15795.
9. From the product of step 7: D-Erythrose 4-phosphate + D-Fructose 6-phosphate => Sedoheptulose 7-phosphate + D-Glyceraldehyde 3-phosphate. Sedoheptulose 7-phosphate + D-Glyceraldehyde 3-phosphate <=> D-Erythrose 4-phosphate + D-Fructose 6-phosphate (R08575, EC 2.2.1.2). Catalysed by transaldolase: tal (M6B22_00280), M6B22_15965.
10. From the product of step 8: Sedoheptulose 1,7-bisphosphate => Sedoheptulose 7-phosphate. Reaction R01845.
11. Sedoheptulose 7-phosphate + D-Glyceraldehyde 3-phosphate <=> D-Ribose 5-phosphate + D-Xylulose 5-phosphate (R01641, EC 2.2.1.1). Catalysed by transketolase: tkt.
12. D-Ribose 5-phosphate <=> D-Ribulose 5-phosphate (R01056, EC 5.3.1.6). Catalysed by ribose 5-phosphate isomerase B: M6B22_05000.
13. From the product of step 11: D-Xylulose 5-phosphate => D-Ribulose 5-phosphate. D-Ribulose 5-phosphate <=> D-Xylulose 5-phosphate (R01529, EC 5.1.3.1). Catalysed by ribulose-phosphate 3-epimerase: rpe (M6B22_20830).
14. D-Ribulose 5-phosphate => D-Ribulose 1,5-bisphosphate. Reaction R01523.

[Further reactions]
* Pyruvate => Phosphoenolpyruvate. ATP + Pyruvate + Orthophosphate <=> AMP + Phosphoenolpyruvate + Diphosphate (R00206, EC 2.7.9.1). Catalysed by pyruvate, orthophosphate dikinase: ppdK (M6B22_18155).

[Modules complete in this genome]
* CAM (Crassulacean acid metabolism), dark (M00168)
